Organism: Thermosipho japonicus. Proteins placed by automatic annotation (unreviewed entries).

Sub-pathway: UMP from uracil
Step 1 of 1: uracil phosphoribosyltransferase (EC 2.4.2.9). Genes: upp (HNP65_000139, A0A841GH94)
  UMP + diphosphate = 5-phospho-alpha-D-ribose 1-diphosphate + uracil [RHEA:13017]

Sub-pathway: UMP from uridine
Step 1 of 1: uridine/cytidine kinase (EC 2.7.1.48). Genes: HNP65_000366 (A0A841GLC8)
  cytidine + ATP = CMP + ADP + H(+) [RHEA:24674]
  uridine + ATP = UMP + ADP + H(+) [RHEA:16825]

Pathway: UMP biosynthesis via salvage pathway (pyrimidine metabolism) in Thermosipho japonicus.
